Organism: Opisthorchis viverrini. Proteins placed by automatic annotation (unreviewed entries).

Sub-pathway: S-adenosyl-L-methionine from L-methionine
Step 1 of 1: methionine adenosyltransferase (EC 2.5.1.6). Genes: T265_07522 (A0A074ZGU7), X801_01406 (A0A1S8X7L4)
  L-methionine + ATP + H2O = S-adenosyl-L-methionine + phosphate + diphosphate [RHEA:21080]

Pathway: S-adenosyl-L-methionine biosynthesis (amino-acid biosynthesis) in Opisthorchis viverrini.
